EMBL GEMs Bizionia argentinensis JUB59: Anaplerotic Reactions
Organism: Bizionia argentinensis JUB59
4 reactions and 5 genes.
The model file names no subsystems; reactions are grouped by the subsystem or pathway that their identifiers have in BiGG, VMH, KEGG or MetaCyc, so a group may be only a fragment of its pathway.

1. Malic enzyme (NADP) (ME2), EC 1.1.1.40
   L-Malate + NADP+ -> CO2 + NADPH + Pyruvate  (cytosol)
   Genes: WP_008638688.1

2. Inorganic diphosphatase (PPA), EC 3.6.1.1
   H2O + Diphosphate -> H+ + 2 Phosphate  (cytosol)
   Genes: WP_008637167.1 or WP_008637293.1 or WP_008639927.1

3. Inorganic triphosphatase (PPA2), EC 3.6.1.25
   H2O + Inorganic triphosphate -> H+ + Phosphate + Diphosphate  (cytosol)
   Genes: WP_008637293.1 or WP_008639927.1

4. Phosphoenolpyruvate carboxykinase (PPCK), EC 4.1.1.49
   ATP + Oxaloacetate -> ADP + CO2 + Phosphoenolpyruvate  (cytosol)
   Genes: WP_008639440.1